# Folate biosynthesis - Myotis yumanensis (Yuma myotis)
KEGG pathway myum00790
Organism: Myotis yumanensis (Yuma myotis) (Eukaryotes > Animals > Mammals > Chiroptera)
Derived from the reference map by orthology, which does not show that the pathway is active here.
Class: Metabolism > Metabolism of cofactors and vitamins

Tetrahydrobiopterin biosynthesis, GTP => BH4 (module M00842, complete in this genome):
(1) GTP => Formamidopyrimidine nucleoside triphosphate. GTP + H2O <=> Formamidopyrimidine nucleoside triphosphate (R00428, EC 3.5.4.16). Catalysed by GTP cyclohydrolase IA: GCH1 (139013208).
(2) Formamidopyrimidine nucleoside triphosphate => 2,5-Diaminopyrimidine nucleoside triphosphate. Formamidopyrimidine nucleoside triphosphate + H2O <=> 2,5-Diaminopyrimidine nucleoside triphosphate + Formate (R05046, EC 3.5.4.16). Catalysed by GTP cyclohydrolase IA: GCH1.
(3) 2,5-Diaminopyrimidine nucleoside triphosphate <=> 2,5-Diamino-6-(5'-triphosphoryl-3',4'-trihydroxy-2'-oxopentyl)-amino-4-oxopyrimidine (R05048, EC 3.5.4.16). Catalysed by GTP cyclohydrolase IA: GCH1.
(4) 2,5-Diamino-6-(5'-triphosphoryl-3',4'-trihydroxy-2'-oxopentyl)-amino-4-oxopyrimidine => 7,8-Dihydroneopterin 3'-triphosphate. 7,8-Dihydroneopterin 3'-triphosphate + H2O <=> 2,5-Diamino-6-(5'-triphosphoryl-3',4'-trihydroxy-2'-oxopentyl)-amino-4-oxopyrimidine (R04639, EC 3.5.4.16). Catalysed by GTP cyclohydrolase IA: GCH1.
(5) 7,8-Dihydroneopterin 3'-triphosphate => 6-Pyruvoyltetrahydropterin. 7,8-Dihydroneopterin 3'-triphosphate <=> 6-Pyruvoyltetrahydropterin + Triphosphate (R04286, EC 4.2.3.12). Catalysed by 6-pyruvoyltetrahydropterin/6-carboxytetrahydropterin synthase: PTS (139017511).
(6) 6-Pyruvoyltetrahydropterin => Tetrahydrobiopterin. Tetrahydrobiopterin + 2 NADP+ <=> 6-Pyruvoyltetrahydropterin + 2 NADPH + 2 H+ (R08208, EC 1.1.1.153). Catalysed by sepiapterin reductase: SPR (139019996).

Molybdenum cofactor biosynthesis, GTP => molybdenum cofactor (module M00880, complete in this genome):
(1) GTP => (8S)-3',8-Cyclo-7,8-dihydroguanosine 5'-triphosphate. GTP + S-Adenosyl-L-methionine + Reduced acceptor <=> (8S)-3',8-Cyclo-7,8-dihydroguanosine 5'-triphosphate + 5'-Deoxyadenosine + L-Methionine + Acceptor (R09394, EC 4.1.99.22). Catalysed by GTP 3',8-cyclase / cyclic pyranopterin monophosphate synthase: MOCS1 (139012535).
(2) (8S)-3',8-Cyclo-7,8-dihydroguanosine 5'-triphosphate => Precursor Z. (8S)-3',8-Cyclo-7,8-dihydroguanosine 5'-triphosphate + H2O <=> Precursor Z + Diphosphate (R11372, EC 4.6.1.17). Catalysed by GTP 3',8-cyclase / cyclic pyranopterin monophosphate synthase: MOCS1.
(3) Precursor Z => Molybdopterin. Precursor Z + 2 Thiocarboxy-[sulfur-carrier protein] <=> Molybdopterin + 2 Sulfur-carrier protein (R09395, EC 2.8.1.12). Catalysed by molybdopterin synthase catalytic subunit: MOCS2 (139008477).
(4) Molybdopterin => Adenylated molybdopterin. ATP + Molybdopterin <=> Diphosphate + Adenylated molybdopterin (R09726, EC 2.7.7.75). Catalysed by gephyrin: GPHN (139012323).
(5) Adenylated molybdopterin => Molybdoenzyme molybdenum cofactor. Adenylated molybdopterin + Molybdate <=> Molybdoenzyme molybdenum cofactor + AMP + H2O (R09735, EC 2.10.1.1). Catalysed by gephyrin: GPHN.

Tetrahydrofolate biosynthesis, GTP => THF (module M00126, partly present):
(1) GTP => Formamidopyrimidine nucleoside triphosphate. Reaction R00428 (GCH1), as in step 1 of module M00842.
(2) Formamidopyrimidine nucleoside triphosphate => 2,5-Diaminopyrimidine nucleoside triphosphate. Reaction R05046 (GCH1), as in step 2 of module M00842.
(3) 2,5-Diaminopyrimidine nucleoside triphosphate => 2,5-Diamino-6-(5'-triphosphoryl-3',4'-trihydroxy-2'-oxopentyl)-amino-4-oxopyrimidine. Reaction R05048 (GCH1), as in step 3 of module M00842.
(4) 2,5-Diamino-6-(5'-triphosphoryl-3',4'-trihydroxy-2'-oxopentyl)-amino-4-oxopyrimidine => 7,8-Dihydroneopterin 3'-triphosphate. Reaction R04639 (GCH1), as in step 4 of module M00842.
(5) 7,8-Dihydroneopterin 3'-triphosphate => Dihydroneopterin phosphate. Reaction R04638. No gene is listed for this step.
(6) Dihydroneopterin phosphate => 7,8-Dihydroneopterin. Reaction R04621. No gene is listed for this step.
  Alternative to steps 5-6: 7,8-Dihydroneopterin 3'-triphosphate => 7,8-Dihydroneopterin. 7,8-Dihydroneopterin 3'-triphosphate + 3 H2O <=> 7,8-Dihydroneopterin + 3 Orthophosphate (R04620, EC 3.1.3.1). Catalysed by alkaline phosphatase: 139015581.
(7) 7,8-Dihydroneopterin => 6-(Hydroxymethyl)-7,8-dihydropterin. Reaction R03504. No gene is listed for this step.
(8) 6-(Hydroxymethyl)-7,8-dihydropterin => 6-Hydroxymethyl-7,8-dihydropterin diphosphate. Reaction R03503. No gene is listed for this step.
(9) From the product of step 7: 6-(Hydroxymethyl)-7,8-dihydropterin => Dihydropteroate. Reaction R03066. No gene is listed for this step.
(10) From the product of step 8: 6-Hydroxymethyl-7,8-dihydropterin diphosphate => Dihydropteroate. Reaction R03067. No gene is listed for this step.
(11) Dihydropteroate => Dihydrofolate. ATP + Dihydropteroate + L-Glutamate <=> ADP + Orthophosphate + Dihydrofolate (R02237, EC 6.3.2.17). Catalysed by folylpolyglutamate synthase: FPGS (139020749).
(12) Dihydrofolate <=> Tetrahydrofolate. Tetrahydrofolate + NAD+ <=> Dihydrofolate + NADH + H+ (R00936, EC 1.5.1.3). Catalysed by dihydrofolate reductase: DHFR (139008720). Alternatively: Tetrahydrofolate + NADP+ <=> Dihydrofolate + NADPH + H+ (R00939, EC 1.5.1.3). Catalysed by dihydrofolate reductase: DHFR.

Further reactions:
  7,8-Dihydroneopterin 3'-triphosphate => 6-Carboxy-5,6,7,8-tetrahydropterin. 7,8-Dihydroneopterin 3'-triphosphate + H2O <=> 6-Carboxy-5,6,7,8-tetrahydropterin + Acetaldehyde + Triphosphate (R09959, EC 4.1.2.50). Catalysed by 6-pyruvoyltetrahydropterin/6-carboxytetrahydropterin synthase: PTS.
  Dihydrofolate <=> Folate. Dihydrofolate + NAD+ <=> Folate + NADH + H+ (R02235, EC 1.5.1.3). Catalysed by dihydrofolate reductase: DHFR.
  Folate => Tetrahydrofolate. Tetrahydrofolate + 2 NAD+ <=> Folate + 2 NADH + 2 H+ (R00937, EC 1.5.1.3). Catalysed by dihydrofolate reductase: DHFR.
  Tetrahydrofolate <=> THF-L-glutamate. ATP + Tetrahydrofolate + L-Glutamate <=> ADP + Orthophosphate + THF-L-glutamate (R00942, EC 6.3.2.17). Catalysed by folylpolyglutamate synthase: FPGS.
  Folate => Tetrahydrofolate. Tetrahydrofolate + 2 NADP+ <=> Folate + 2 NADPH + 2 H+ (R00940, EC 1.5.1.3). Catalysed by dihydrofolate reductase: DHFR.
  Dihydrofolate <=> Folate. Dihydrofolate + NADP+ <=> Folate + NADPH + H+ (R02236, EC 1.5.1.3). Catalysed by dihydrofolate reductase: DHFR.
  6-Pyruvoyltetrahydropterin => 6-Lactoyl-5,6,7,8-tetrahydropterin. 6-Lactoyl-5,6,7,8-tetrahydropterin + NADP+ <=> 6-Pyruvoyltetrahydropterin + NADPH + H+ (R04285, EC 1.1.1.21). Catalysed by aldehyde reductase: AKR1B1 (139016211), AKR1B10 (139016212).
  6-Lactoyl-5,6,7,8-tetrahydropterin => Tetrahydrobiopterin. Tetrahydrobiopterin + NADP+ <=> 6-Lactoyl-5,6,7,8-tetrahydropterin + NADPH + H+ (R01813, EC 1.1.1.153). Catalysed by sepiapterin reductase: SPR.
  Tetrahydrobiopterin => 4a-Hydroxytetrahydrobiopterin. L-Phenylalanine + Tetrahydrobiopterin + Oxygen <=> L-Tyrosine + 4a-Hydroxytetrahydrobiopterin (R07211, EC 1.14.16.1). Catalysed by phenylalanine-4-hydroxylase: PAH (139007461).
  4a-Hydroxytetrahydrobiopterin => Dihydrobiopterin. 4a-Hydroxytetrahydrobiopterin <=> Dihydrobiopterin + H2O (R04734, EC 4.2.1.96). Catalysed by 4a-hydroxytetrahydrobiopterin dehydratase: PCBD1 (139021994).
  Dihydrobiopterin <=> Tetrahydrobiopterin. Dihydrobiopterin + NADH + H+ <=> Tetrahydrobiopterin + NAD+ (R01793, EC 1.5.1.34). Catalysed by dihydropteridine reductase: QDPR (138997332).
  Tetrahydrobiopterin => 4a-Hydroxytetrahydrobiopterin. L-Tyrosine + Tetrahydrobiopterin + Oxygen <=> 3,4-Dihydroxy-L-phenylalanine + 4a-Hydroxytetrahydrobiopterin (R07212, EC 1.14.16.2). Catalysed by tyrosine 3-monooxygenase: TH (139018537).
  Tetrahydrobiopterin => 4a-Hydroxytetrahydrobiopterin. L-Tryptophan + Tetrahydrobiopterin + Oxygen <=> 5-Hydroxy-L-tryptophan + 4a-Hydroxytetrahydrobiopterin (R07213, EC 1.14.16.4). Catalysed by tryptophan 5-monooxygenase: TPH2 (139005370), TPH1 (139018020).
  Dihydrobiopterin <=> Tetrahydrobiopterin. Dihydrobiopterin + NADPH + H+ <=> Tetrahydrobiopterin + NADP+ (R01794, EC 1.5.1.34). Catalysed by dihydropteridine reductase: QDPR.
  7,8-Dihydrobiopterin => Tetrahydrobiopterin. Tetrahydrobiopterin + NADP+ <=> 7,8-Dihydrobiopterin + NADPH + H+ (R11765, EC 1.5.1.3). Catalysed by dihydrofolate reductase: DHFR.
  Sepiapterin => 7,8-Dihydrobiopterin. 7,8-Dihydrobiopterin + NADP+ <=> Sepiapterin + NADPH + H+ (R02975, EC 1.1.1.153). Catalysed by sepiapterin reductase: SPR.
  6-Pyruvoyltetrahydropterin => 6-(1'-Hydroxy-2'-oxopropyl)-tetrahydropterin. 6-(1'-Hydroxy-2'-oxopropyl)-tetrahydropterin + NADP+ <=> 6-Pyruvoyltetrahydropterin + NADPH + H+ (R11763, EC 1.1.1.153). Catalysed by sepiapterin reductase: SPR.
  6-(1'-Hydroxy-2'-oxopropyl)-tetrahydropterin => Tetrahydrobiopterin. Tetrahydrobiopterin + NADP+ <=> 6-(1'-Hydroxy-2'-oxopropyl)-tetrahydropterin + NADPH + H+ (R11764, EC 1.1.1.21). Catalysed by aldehyde reductase: AKR1B1, AKR1B10.
  Molybdoenzyme molybdenum cofactor => Thio-molybdenum cofactor. Molybdoenzyme molybdenum cofactor + L-Cysteine + Reduced acceptor + H+ <=> Thio-molybdenum cofactor + L-Alanine + H2O + Acceptor (R11583, EC 2.8.1.9). Catalysed by molybdenum cofactor sulfurtransferase: MOCOS (139014164).
  THF-polyglutamate <=> THF-polyglutamate. ATP + THF-polyglutamate(n) + L-Glutamate <=> ADP + Orthophosphate + THF-polyglutamate(n+1) (R04241, EC 6.3.2.17). Catalysed by folylpolyglutamate synthase: FPGS.
  THF-polyglutamate => Tetrahydrofolate. THF-polyglutamate + (n-1) H2O <=> Tetrahydrofolate + (n-1) L-Glutamate (R04242, EC 3.4.19.9). Catalysed by gamma-glutamyl hydrolase: GGH (138993127).

Modules complete in this genome:
  Tetrahydrobiopterin biosynthesis, GTP => BH4 (M00842)
  Molybdenum cofactor biosynthesis, GTP => molybdenum cofactor (M00880)
